# Photosynthesis > photophosphorylation > photosystem II > PS-II complex > oxygen-evolving center (OEC) extrinsic components > component OEC16/PsbQ

Organism: Oryza alta
Source: MapMan bin assignment (PLAZA 5.0)

Genes assigned to this bin (1):
- GWHGAZTO091908

Identifier: 1.1.1.2.2.3
Parent bin: Photosynthesis > photophosphorylation > photosystem II > PS-II complex > oxygen-evolving center (OEC) extrinsic components
